Protein homeostasis > protein quality control > ER Quality Control (ERQC) machinery > BiP chaperone system > ERdj3B-BiP-SDF2 chaperone complex > co-chaperone component ERdj3a
Zoysia japonica ssp. nagirizaki, MapMan bin assignment (PLAZA 5.0)

Identifier: 19.1.1.2.1.2
Parent bin: Protein homeostasis > protein quality control > ER Quality Control (ERQC) machinery > BiP chaperone system > ERdj3B-BiP-SDF2 chaperone complex

Genes assigned to this bin (2):
- Zjn_sc00016.1.g03990.1.sm.mkhc
- Zjn_sc00024.1.g01200.1.sm.mkhc
